Glycogen biosynthesis in Mycolicibacterium hodleri

Class: Glycan biosynthesis. Proteins placed by automatic annotation (unreviewed entries).

Member: glucose-1-phosphate adenylyltransferase (EC 2.7.7.27). Genes: glgC (EAH80_08370, A0A502EEY1), glgC (D8S82_13270, A0A544W1A7)
  alpha-D-glucose 1-phosphate + ATP + H(+) = ADP-alpha-D-glucose + diphosphate [RHEA:12120]
Member: maltokinase (EC 2.7.1.175). Genes: EAH80_10830 (A0A502ECA5), D8S82_21825 (A0A544VX28)
  D-maltose + ATP = alpha-maltose 1-phosphate + ADP + H(+) [RHEA:31915]
Member: starch synthase (maltosyl-transferring) (EC 2.4.99.16). Genes: glgE (EAH80_17625, A0A502E765), glgE (D8S82_01635, A0A544W7N2)
  alpha-maltose 1-phosphate + [(1->4)-alpha-D-glucosyl](n) = [(1->4)-alpha-D-glucosyl](n+2) + phosphate [RHEA:42692]
Other members. Genes: glgB (EAH80_17630, A0A502E6C0), glgB (D8S82_01630, A0A544W7N3)
